One subsystem of Gut microbiome atlas model msp_0988, a genome-scale metabolic model of unclassified Oscillibacter (metagenomic species pangenome msp_0988): 58 reactions.
The model file names no subsystems; reactions are grouped by the subsystem or pathway that their identifiers have in BiGG, VMH, KEGG or MetaCyc, so a group may be only a fragment of its pathway.

- H2O + ATP => ADP + Phosphate + H+ in the cytosol. ATP phosphohydrolase (protein-secreting) (EC 3.6.1.3, 3.6.1.5, 3.6.1.8, 3.6.1.15, 3.6.3.1, 3.6.3.2, 3.6.3.3, 3.6.3.4, 3.6.3.5, 3.6.3.6, 3.6.3.7, 3.6.3.8, 3.6.3.9, 3.6.3.10, 3.6.3.11, 3.6.3.12, 3.6.3.14, 3.6.3.15, 3.6.3.16, 3.6.3.17, 3.6.3.18, 3.6.3.19, 3.6.3.20, 3.6.3.21, 3.6.3.22, 3.6.3.23, 3.6.3.24, 3.6.3.25, 3.6.3.26, 3.6.3.27, 3.6.3.28, 3.6.3.29, 3.6.3.30, 3.6.3.31, 3.6.3.32, 3.6.3.33, 3.6.3.34, 3.6.3.35, 3.6.3.36, 3.6.3.37, 3.6.3.38, 3.6.3.39, 3.6.3.40, 3.6.3.41, 3.6.3.42, 3.6.3.43, 3.6.3.44, 3.6.3.46, 3.6.3.47, 3.6.3.48, 3.6.3.49, 3.6.3.50, 3.6.3.51, 3.6.3.52, 3.6.3.53, 3.6.4.1, 3.6.4.2, 3.6.4.3, 3.6.4.4, 3.6.4.5, 3.6.4.6, 3.6.4.7, 3.6.4.8, 3.6.4.9, 3.6.4.10, 3.6.4.11, 3.6.1.-), no gene assigned.
- ATP => PPi + cAMP in the cytosol. ATP pyrophosphate-lyase (cyclizing) (EC 4.6.1.1), no gene assigned.
- ATP + AMP <=> 2 ADP in the cytosol. ATP:AMP phosphotransferase (EC 2.7.4.3), no gene assigned.
- ATP + CO2 + NH3 <=> ADP + H+ + Carbamoylphosphate in the cytosol. ATP:carbamate phosphotransferase (EC 2.7.2.2), no gene assigned.
- H2O + AMP => Phosphate + H+ + Adenosine in the cytosol. Adenosine 5'-monophosphate phosphohydrolase (EC 3.1.3.5, 3.1.3.5), no gene assigned.
- Phosphate + H+ + Adenosine <=> Adenine + Ribose 1-phosphate in the cytosol. Adenosine:orthophosphate ribosyltransferase (EC 2.4.2.1), no gene assigned.
- PRPP + Adenine => PPi + AMP in the cytosol. AMP:pyrophosphate phosphoribosyltransferase (EC 2.4.2.7, 2.4.2.8), no gene assigned.
- Phosphate + H+ + Deoxyadenosine <=> Adenine + deoxyribose-1-phosphate in the cytosol. Deoxyadenosine:orthophosphate ribosyltransferase (EC 2.4.2.1, 2.4.2.4), no gene assigned.
- Phosphate + H+ + Deoxyguanosine <=> Guanine + deoxyribose-1-phosphate in the cytosol. Deoxyguanosine:orthophosphate ribosyltransferase (EC 2.4.2.1, 2.4.2.4), no gene assigned.
- PRPP + Guanine => PPi + GMP in the cytosol. GMP:pyrophosphate phosphoribosyltransferase (EC 2.4.2.7, 2.4.2.8, 2.4.2.22), no gene assigned.
- ATP + GMP <=> ADP + GDP in the cytosol. ATP:(d)GMP phosphotransferase (EC 2.7.4.8), no gene assigned.
- H2O + GMP => Phosphate + H+ + Guanosine in the cytosol. Guanosine 5'-monophosphate phosphohydrolase (EC 3.1.3.5, 3.1.3.5), no gene assigned.
- Phosphate + H+ + Guanosine <=> Guanine + Ribose 1-phosphate in the cytosol. guanosine:orthophosphate ribosyltransferase (EC 2.4.2.1, 2.4.2.15), no gene assigned.
- Phosphate + H+ + Inosine <=> HYXN + Ribose 1-phosphate in the cytosol. inosine:orthophosphate ribosyltransferase (EC 2.4.2.1, 2.4.2.15), no gene assigned.
- PRPP + HYXN => PPi + IMP in the cytosol. IMP:pyrophosphate phosphoribosyltransferase (EC 2.4.2.8), no gene assigned.
- H2O + IMP => Phosphate + H+ + Inosine in the cytosol. Inosine 5'-monophosphate phosphohydrolase (EC 3.1.3.5, 3.1.3.5), no gene assigned.
- H2O + IMP <=> FAICAR in the cytosol. IMP 1,2-hydrolase (decyclizing) (EC 3.5.4.10), no gene assigned.
- H2O + NAD + IMP <=> NADH + H+ + XMP in the cytosol. IMP:NAD+ oxidoreductase (EC 1.1.1.205), no gene assigned.
- ATP + NH3 + XMP <=> PPi + AMP + H+ + GMP in the cytosol. Xanthosine-5'-phosphate:ammonia ligase (AMP-forming) (EC 6.3.4.1, 6.3.5.2), no gene assigned.
- H2O + ATP + L-Glutamine + XMP => PPi + AMP + L-Glutamate + H+ + GMP in the cytosol. Xanthosine-5'-phosphate:L-glutamine amido-ligase (AMP-forming) (EC 6.3.5.2), no gene assigned.
- H2O + XMP => Phosphate + H+ + Xanthosine in the cytosol. Xanthosine 5'-phosphate phosphohydrolase (EC 3.1.3.5, 3.1.3.5), no gene assigned.
- Phosphate + H+ + Xanthosine <=> XAN + Ribose 1-phosphate in the cytosol. Xanthosine:orthophosphate ribosyltransferase (EC 2.4.2.1), no gene assigned.
- H2O + NAD + HYXN <=> NADH + H+ + XAN in the cytosol. Xanthine:NAD+ oxidoreductase (EC 1.17.1.4, 1.1.1.204), no gene assigned.
- H2O + NAD + XAN => NADH + H+ + Urate in the cytosol. xanthine:NAD+ oxidoreductase (EC 1.17.1.4, 1.1.1.204), no gene assigned.
- PRPP + XAN => PPi + XMP in the cytosol. XMP:pyrophosphate phosphoribosyltransferase (EC 2.4.2.22, 2.4.2.8), no gene assigned.
- GTP + L-Aspartate + IMP <=> Phosphate + GDP + 2 H+ + Adenylosuccinate in the cytosol. IMP:L-aspartate ligase (GDP-forming) (EC 6.3.4.4), no gene assigned.
- Adenylosuccinate <=> AMP + Fumarate in the cytosol. N6-(1,2-Dicarboxyethyl)AMP AMP-lyase (EC 4.3.2.2), no gene assigned.
- SAICAR <=> Fumarate + AICAR in the cytosol. 1-(5'-Phosphoribosyl)-5-amino-4-(N-succinocarboxamide)-imidazole (EC 4.3.2.2), no gene assigned.
- 10-Formyltetrahydrofolate + AICAR => Tetrahydrofolate + FAICAR in the cytosol. 10-Formyltetrahydrofolate:5'-phosphoribosyl-5-amino-4- (EC 2.1.2.3), no gene assigned.
- Phosphate + H+ + Deoxyinosine <=> HYXN + deoxyribose-1-phosphate in the cytosol. Deoxyinosine:orthophosphate ribosyltransferase (EC 2.4.2.1, 2.4.2.4), no gene assigned.
- H2O + GTP => PPi + GMP in the cytosol. Guanosine 5'-triphosphate pyrophosphohydrolase (EC 3.6.1.8, 3.6.1.19), no gene assigned.
- ATP + GTP => AMP + Guanosine 5'-triphosphate,3'-diphosphate in the cytosol. ATP:GTP 3'-pyrophosphotransferase (EC 2.7.6.5), no gene assigned.
- GDP + Phosphoenolpyruvate => Pyruvate + GTP in the cytosol. GTP:pyruvate O2-phosphotransferase (EC 2.7.1.40), no gene assigned.
- GTP => PPi + cGMP in the cytosol. GTP pyrophosphate-lyase (cyclizing) (EC 4.6.1.1, 4.6.1.2), no gene assigned.
- H2O + ITP => PPi + IMP in the cytosol. Inosine 5'-triphosphate pyrophosphohydrolase (EC 3.6.1.8, 3.6.1.19), no gene assigned.
- H2O + ADPribose => AMP + ribose-5-phosphate in the cytosol. ADPribose ribophosphohydrolase (EC 3.6.1.13), no gene assigned.
- H2O + L-Glutamine + PRPP => PPi + L-Glutamate + 5-Phosphoribosylamine in the cytosol. 5-Phosphoribosylamine:pyrophosphate phosphoribosyltransferase (EC 2.4.2.14), no gene assigned.
- ATP + Glycine + 5-Phosphoribosylamine => ADP + Phosphate + H+ + GAR in the cytosol. 5-Phospho-D-ribosylamine:glycine ligase (ADP-forming) (EC 6.3.4.13), no gene assigned.
- 10-Formyltetrahydrofolate + GAR => H+ + Tetrahydrofolate + N-Formyl-GAR in the cytosol. 10-Formyltetrahydrofolate:5'-phosphoribosylglycinamide (EC 2.1.2.2), no gene assigned.
- H2O + ATP + L-Glutamine + N-Formyl-GAR => ADP + Phosphate + L-Glutamate + H+ + 5'-Phosphoribosylformylglycinamidine in the cytosol. 5'-Phosphoribosylformylglycinamide:L-glutamine amido-ligase (EC 6.3.5.3), no gene assigned.
- ATP + 5'-Phosphoribosylformylglycinamidine <=> ADP + Phosphate + H+ + AIR in the cytosol. 2-(Formamido)-N1-(5-phosphoribosyl)acetamidine cyclo-ligase (EC 6.3.3.1), no gene assigned.
- H2O + 2 H+ + Allantoate => CO2 + NH3 + Ureidoglycine in the cytosol. allantoate amidinohydrolase (decarboxylating) (EC 3.5.3.9), no gene assigned.
- H2O + Ureidoglycine <=> NH3 + Ureidoglycolate in the cytosol. Ureidoglycine aminohydrolase (EC 3.5.3.9), no gene assigned.
- H2O + 2 H+ + Ureidoglycolate <=> CO2 + 2 NH3 + Glyoxalate in the cytosol. Ureidoglycolate amidohydrolase (decarboxylating) (EC 3.5.3.19), no gene assigned.
- H2O + XTP => PPi + XMP in the cytosol. XTP pyrophosphohydrolase (EC 3.6.1.19), no gene assigned.
- H2O + dITP => PPi + dIMP in the cytosol. 2'-Deoxyinosine-5'-triphosphate pyrophosphohydrolase (EC 3.6.1.19), no gene assigned.
- H2O + 2',3'-Cyclic AMP => 3'-AMP in the cytosol. 2',3'-Cyclic AMP 3'-nucleotidohydrolase (EC 3.1.4.16), no gene assigned.
- H2O + 3'-AMP => Phosphate + H+ + Adenosine in the cytosol. 3'-Adenosine monophosphate phosphohydrolase (EC 3.1.3.6), no gene assigned.
- PRPP + 5-Amino-4-imidazolecarboxyamide => PPi + AICAR in the cytosol. 1-(5'-Phosphoribosyl)-5-amino-4-imidazolecarboxamide:pyrophosphate (EC 2.4.2.7), no gene assigned.
- H2O + 2',3'-Cyclic GMP => Gp in the cytosol. 2',3'-Cyclic GMP 3'-nucleotidohydrolase (EC 3.1.4.16), no gene assigned.
- H2O + Gp => Phosphate + H+ + Guanosine in the cytosol. Guanosine 3'-phosphate phosphohydrolase (EC 3.1.3.6), no gene assigned.
- 5'-Phosphoribosyl-4-carboxy-5-aminoimidazole => H+ + 5-phosphoribosyl-5-carboxyaminoimidazole in the cytosol. 5-carboxyamino-1-(5-phospho-D-ribosyl)imidazole carboxymutase (EC 5.4.99.18), no gene assigned.
- GDP + trdrd => H2O + dGDP + trdox in the cytosol. Ribonucleotide reductase: GDP (EC 1.17.4.1), no gene assigned.
- ATP + dGMP <=> ADP + dGDP in the cytosol. ATP:(d)GMP phosphotransferase (EC 2.7.4.12, 2.7.4.8), no gene assigned.
- GTP + trdrd => H2O + dGTP + trdox in the cytosol. Ribonucleotide reductase: GTP (EC 1.17.4.2), no gene assigned.
- H2O + dGTP => PPi + dGMP in the cytosol. 2'-Deoxyguanosine 5'-triphosphate pyrophosphohydrolase (EC 3.6.1.19), no gene assigned.
- H2O + dGMP => Phosphate + H+ + Deoxyguanosine in the cytosol. 2'-Deoxyguanosine 5'-monophosphate phosphohydrolase (EC 3.1.3.5, 3.1.3.5), no gene assigned.
- H+ + Deoxyguanosine + Triphosphate => H2O + dGTP in the cytosol. dGTP triphosphohydrolase (EC 3.1.5.1), no gene assigned.

Subsystem: Purine metabolism